Folate biosynthesis - Aquitalea sp. USM4
KEGG pathway aqs00790
Organism: Aquitalea sp. USM4 (Prokaryotes > Bacteria > Betaproteobacteria > Aquitalea)
The steps and any description are KEGG's general ones. This genome's genes are matched to them by orthology.
Class: Metabolism > Metabolism of cofactors and vitamins

[Tetrahydrofolate biosynthesis, GTP => THF (module M00126, complete in this genome)]
1) GTP => Formamidopyrimidine nucleoside triphosphate. GTP + H2O <=> Formamidopyrimidine nucleoside triphosphate (R00428, EC 3.5.4.16). Catalysed by GTP cyclohydrolase IA: DKK66_15150.
2) Formamidopyrimidine nucleoside triphosphate => 2,5-Diaminopyrimidine nucleoside triphosphate. Formamidopyrimidine nucleoside triphosphate + H2O <=> 2,5-Diaminopyrimidine nucleoside triphosphate + Formate (R05046, EC 3.5.4.16). Catalysed by GTP cyclohydrolase IA: DKK66_15150.
3) 2,5-Diaminopyrimidine nucleoside triphosphate <=> 2,5-Diamino-6-(5'-triphosphoryl-3',4'-trihydroxy-2'-oxopentyl)-amino-4-oxopyrimidine (R05048, EC 3.5.4.16). Catalysed by GTP cyclohydrolase IA: DKK66_15150.
4) 2,5-Diamino-6-(5'-triphosphoryl-3',4'-trihydroxy-2'-oxopentyl)-amino-4-oxopyrimidine => 7,8-Dihydroneopterin 3'-triphosphate. 7,8-Dihydroneopterin 3'-triphosphate + H2O <=> 2,5-Diamino-6-(5'-triphosphoryl-3',4'-trihydroxy-2'-oxopentyl)-amino-4-oxopyrimidine (R04639, EC 3.5.4.16). Catalysed by GTP cyclohydrolase IA: DKK66_15150.
5) 7,8-Dihydroneopterin 3'-triphosphate => Dihydroneopterin phosphate. 7,8-Dihydroneopterin 3'-triphosphate + H2O <=> Dihydroneopterin phosphate + Diphosphate (R04638, EC 3.6.1.67). Catalysed by dihydroneopterin triphosphate diphosphatase: DKK66_01225.
6) Dihydroneopterin phosphate => 7,8-Dihydroneopterin. Reaction R04621. No gene is listed for this step.
7) 7,8-Dihydroneopterin => 6-(Hydroxymethyl)-7,8-dihydropterin. 7,8-Dihydroneopterin <=> Glycolaldehyde + 6-(Hydroxymethyl)-7,8-dihydropterin (R03504, EC 4.1.2.25). Catalysed by 7,8-dihydroneopterin aldolase/epimerase/oxygenase: DKK66_10475.
8) 6-(Hydroxymethyl)-7,8-dihydropterin => 6-Hydroxymethyl-7,8-dihydropterin diphosphate. ATP + 6-(Hydroxymethyl)-7,8-dihydropterin <=> AMP + 6-Hydroxymethyl-7,8-dihydropterin diphosphate (R03503, EC 2.7.6.3). Catalysed by 2-amino-4-hydroxy-6-hydroxymethyldihydropteridine diphosphokinase: folK (DKK66_01945).
9) From the product of step 7: 6-(Hydroxymethyl)-7,8-dihydropterin => Dihydropteroate. 6-(Hydroxymethyl)-7,8-dihydropterin + 4-Aminobenzoate <=> Dihydropteroate + H2O (R03066, EC 2.5.1.15). Catalysed by dihydropteroate synthase: folP (DKK66_04270).
10) From the product of step 8: 6-Hydroxymethyl-7,8-dihydropterin diphosphate => Dihydropteroate. 6-Hydroxymethyl-7,8-dihydropterin diphosphate + 4-Aminobenzoate <=> Diphosphate + Dihydropteroate (R03067, EC 2.5.1.15). Catalysed by dihydropteroate synthase: folP.
11) Dihydropteroate => Dihydrofolate. ATP + Dihydropteroate + L-Glutamate <=> ADP + Orthophosphate + Dihydrofolate (R02237, EC 6.3.2.12, 6.3.2.17). Catalysed by dihydrofolate synthase / folylpolyglutamate synthase: DKK66_00135.
12) Dihydrofolate <=> Tetrahydrofolate. Tetrahydrofolate + NAD+ <=> Dihydrofolate + NADH + H+ (R00936, EC 1.5.1.3). Catalysed by dihydrofolate reductase: DKK66_03165. Alternatively: Tetrahydrofolate + NADP+ <=> Dihydrofolate + NADPH + H+ (R00939, EC 1.5.1.3). Catalysed by dihydrofolate reductase: DKK66_03165.

[PreQ1 biosynthesis, GTP => 7-Aminomethyl-7-deazaguanine (module M00988, complete in this genome)]
1) GTP => Formamidopyrimidine nucleoside triphosphate. Reaction R00428 (DKK66_15150), as in step 1 of module M00126.
2) Formamidopyrimidine nucleoside triphosphate => 2,5-Diaminopyrimidine nucleoside triphosphate. Reaction R05046 (DKK66_15150), as in step 2 of module M00126.
3) 2,5-Diaminopyrimidine nucleoside triphosphate => 2,5-Diamino-6-(5'-triphosphoryl-3',4'-trihydroxy-2'-oxopentyl)-amino-4-oxopyrimidine. Reaction R05048 (DKK66_15150), as in step 3 of module M00126.
4) 2,5-Diamino-6-(5'-triphosphoryl-3',4'-trihydroxy-2'-oxopentyl)-amino-4-oxopyrimidine => 7,8-Dihydroneopterin 3'-triphosphate. Reaction R04639 (DKK66_15150), as in step 4 of module M00126.
5) 7,8-Dihydroneopterin 3'-triphosphate => 6-Carboxy-5,6,7,8-tetrahydropterin. 7,8-Dihydroneopterin 3'-triphosphate + H2O <=> 6-Carboxy-5,6,7,8-tetrahydropterin + Acetaldehyde + Triphosphate (R09959, EC 4.1.2.50). Catalysed by 6-pyruvoyltetrahydropterin/6-carboxytetrahydropterin synthase: DKK66_12095.
6) 6-Carboxy-5,6,7,8-tetrahydropterin => 7-Carboxy-7-carbaguanine. 6-Carboxy-5,6,7,8-tetrahydropterin <=> 7-Carboxy-7-carbaguanine + Ammonia (R10002, EC 4.3.99.3). Catalysed by 7-carboxy-7-deazaguanine synthase: queE (DKK66_12090).
7) 7-Carboxy-7-carbaguanine => 7-Cyano-7-carbaguanine. 2 ATP + Ammonia + 7-Carboxy-7-carbaguanine <=> 2 AMP + 2 Diphosphate + 7-Cyano-7-carbaguanine (R09978, EC 6.3.4.20). Catalysed by 7-cyano-7-deazaguanine synthase: queC (DKK66_12100).
8) 7-Cyano-7-carbaguanine => 7-Aminomethyl-7-carbaguanine. 7-Aminomethyl-7-carbaguanine + 2 NADP+ <=> 7-Cyano-7-carbaguanine + 2 NADPH + 2 H+ (R07605, EC 1.7.1.13). Catalysed by 7-cyano-7-deazaguanine reductase: DKK66_11105.

[Molybdenum cofactor biosynthesis, GTP => molybdenum cofactor (module M00880, complete in this genome)]
1) GTP => (8S)-3',8-Cyclo-7,8-dihydroguanosine 5'-triphosphate. GTP + S-Adenosyl-L-methionine + Reduced acceptor <=> (8S)-3',8-Cyclo-7,8-dihydroguanosine 5'-triphosphate + 5'-Deoxyadenosine + L-Methionine + Acceptor (R09394, EC 4.1.99.22). Catalysed by GTP 3',8-cyclase: moaA (DKK66_04855), moaA (DKK66_13340).
2) (8S)-3',8-Cyclo-7,8-dihydroguanosine 5'-triphosphate => Precursor Z. (8S)-3',8-Cyclo-7,8-dihydroguanosine 5'-triphosphate + H2O <=> Precursor Z + Diphosphate (R11372, EC 4.6.1.17). Catalysed by cyclic pyranopterin monophosphate synthase: moaC (DKK66_06425).
3) Precursor Z => Molybdopterin. Precursor Z + 2 Thiocarboxy-[sulfur-carrier protein] <=> Molybdopterin + 2 Sulfur-carrier protein (R09395, EC 2.8.1.12). Catalysed by molybdopterin synthase catalytic subunit: DKK66_07395.
4) Molybdopterin => Adenylated molybdopterin. ATP + Molybdopterin <=> Diphosphate + Adenylated molybdopterin (R09726, EC 2.7.7.75). Catalysed by molybdopterin adenylyltransferase: DKK66_00060.
5) Adenylated molybdopterin => Molybdoenzyme molybdenum cofactor. Adenylated molybdopterin + Molybdate <=> Molybdoenzyme molybdenum cofactor + AMP + H2O (R09735, EC 2.10.1.1). Catalysed by molybdopterin molybdotransferase: DKK66_18005.

[Further reactions]
GTP => 2,5-Diamino-6-(5-phospho-D-ribosylamino)pyrimidin-4(3H)-one. GTP + 4 H2O <=> Formate + 2,5-Diamino-6-(5-phospho-D-ribosylamino)pyrimidin-4(3H)-one + 2 Orthophosphate (R00425, EC 3.5.4.25). Catalysed by GTP cyclohydrolase II: ribA (DKK66_01345); 3,4-dihydroxy 2-butanone 4-phosphate synthase / GTP cyclohydrolase II: ribB (DKK66_18230).
7,8-Dihydroneopterin 3'-triphosphate => 6-Pyruvoyltetrahydropterin. 7,8-Dihydroneopterin 3'-triphosphate <=> 6-Pyruvoyltetrahydropterin + Triphosphate (R04286, EC 4.2.3.12). Catalysed by 6-pyruvoyltetrahydropterin/6-carboxytetrahydropterin synthase: DKK66_12095.
7,8-Dihydroneopterin => 7,8-Dihydroxanthopterin. 7,8-Dihydroneopterin + Oxygen <=> 7,8-Dihydroxanthopterin + Formate + Glycolaldehyde (R11037, EC 1.13.11.81). Catalysed by 7,8-dihydroneopterin aldolase/epimerase/oxygenase: DKK66_10475.
7,8-Dihydroneopterin <=> 7,8-Dihydromonapterin (R11073, EC 5.1.99.8). Catalysed by 7,8-dihydroneopterin aldolase/epimerase/oxygenase: DKK66_10475.
Dihydrofolate <=> Folate. Dihydrofolate + NAD+ <=> Folate + NADH + H+ (R02235, EC 1.5.1.3). Catalysed by dihydrofolate reductase: DKK66_03165.
Folate => Tetrahydrofolate. Tetrahydrofolate + 2 NAD+ <=> Folate + 2 NADH + 2 H+ (R00937, EC 1.5.1.3). Catalysed by dihydrofolate reductase: DKK66_03165.
Tetrahydrofolate <=> THF-L-glutamate. ATP + Tetrahydrofolate + L-Glutamate <=> ADP + Orthophosphate + THF-L-glutamate (R00942, EC 6.3.2.17). Catalysed by dihydrofolate synthase / folylpolyglutamate synthase: DKK66_00135.
Folate => Tetrahydrofolate. Tetrahydrofolate + 2 NADP+ <=> Folate + 2 NADPH + 2 H+ (R00940, EC 1.5.1.3). Catalysed by dihydrofolate reductase: DKK66_03165.
Dihydrofolate <=> Folate. Dihydrofolate + NADP+ <=> Folate + NADPH + H+ (R02236, EC 1.5.1.3). Catalysed by dihydrofolate reductase: DKK66_03165.
Tetrahydrobiopterin => 4a-Hydroxytetrahydrobiopterin. L-Phenylalanine + Tetrahydrobiopterin + Oxygen <=> L-Tyrosine + 4a-Hydroxytetrahydrobiopterin (R07211, EC 1.14.16.1). Catalysed by phenylalanine-4-hydroxylase: DKK66_13435.
4a-Hydroxytetrahydrobiopterin => Dihydrobiopterin. 4a-Hydroxytetrahydrobiopterin <=> Dihydrobiopterin + H2O (R04734, EC 4.2.1.96). Catalysed by 4a-hydroxytetrahydrobiopterin dehydratase: DKK66_18155.
7,8-Dihydrobiopterin => Tetrahydrobiopterin. Tetrahydrobiopterin + NADP+ <=> 7,8-Dihydrobiopterin + NADPH + H+ (R11765, EC 1.5.1.3, 1.5.1.33). Catalysed by dihydrofolate reductase: DKK66_03165; pteridine reductase: DKK66_05325.
Molybdoenzyme molybdenum cofactor => Guanylyl molybdenum cofactor. Molybdoenzyme molybdenum cofactor + GTP <=> Guanylyl molybdenum cofactor + Diphosphate (R11581, EC 2.7.7.77). Catalysed by molybdenum cofactor guanylyltransferase: mobA (DKK66_07400).
4-Amino-4-deoxychorismate => 4-Aminobenzoate. 4-Amino-4-deoxychorismate <=> 4-Aminobenzoate + Pyruvate (R05553, EC 4.1.3.38). Catalysed by 4-amino-4-deoxychorismate lyase: DKK66_12800.
Biopterin => Tetrahydrobiopterin. Tetrahydrobiopterin + 2 NADP+ <=> Biopterin + 2 NADPH + 2 H+ (R01812, EC 1.5.1.33). Catalysed by pteridine reductase: DKK66_05325.
Biopterin => 7,8-Dihydrobiopterin. 7,8-Dihydrobiopterin + NADP+ <=> Biopterin + NADPH + H+ (R12644, EC 1.5.1.33). Catalysed by pteridine reductase: DKK66_05325.
Chorismate => 4-Amino-4-deoxychorismate. Chorismate + 2 L-Glutamine + H2O <=> 4-Amino-4-deoxychorismate + 2 L-Glutamate + Ammonia (R12939, EC 2.6.1.123). Catalysed by 4-amino-4-deoxychorismate synthase (2-amino-4-deoxychorismate-forming) component I: DKK66_12795.
THF-polyglutamate <=> THF-polyglutamate. ATP + THF-polyglutamate(n) + L-Glutamate <=> ADP + Orthophosphate + THF-polyglutamate(n+1) (R04241, EC 6.3.2.17). Catalysed by dihydrofolate synthase / folylpolyglutamate synthase: DKK66_00135.

[Compounds on the reference map, across all species]
GTP; Tetrahydrofolate; 5-Phospho-alpha-D-ribose 1-diphosphate; 4-Hydroxybenzoate; Chorismate; Glycolaldehyde; Dihydrobiopterin; Tetrahydrobiopterin; Dihydrofolate; Folate; 4-Aminobenzoate; Sepiapterin; Dihydropteroate; 5,6,7,8-Tetrahydromethanopterin; 6-(Hydroxymethyl)-7,8-dihydropterin; 2,5-Diamino-6-(5-phospho-D-ribosylamino)pyrimidin-4(3H)-one; Pyrimidodiazepine; 7,8-Dihydrobiopterin; THF-polyglutamate; 6-Pyruvoyltetrahydropterin; 6-Lactoyl-5,6,7,8-tetrahydropterin; 6-Hydroxymethyl-7,8-dihydropterin diphosphate; 7,8-Dihydroneopterin; 7,8-Dihydroneopterin 3'-triphosphate; Formamidopyrimidine nucleoside triphosphate; 2,5-Diaminopyrimidine nucleoside triphosphate; Molybdopterin; Dihydroneopterin phosphate; Neopterin; 7,8-Dihydromethanopterin; 2,5-Diamino-6-(5'-triphosphoryl-3',4'-trihydroxy-2'-oxopentyl)-amino-4-oxopyrimidine; Biopterin; THF-L-glutamate; 4-Amino-4-deoxychorismate; 4a-Hydroxytetrahydrobiopterin; 7-Cyano-7-carbaguanine; 7-Aminomethyl-7-carbaguanine; Molybdoenzyme molybdenum cofactor; Precursor Z; Tetrahydrosarcinapterin; Adenylated molybdopterin; Guanylyl molybdenum cofactor; 6-Carboxy-5,6,7,8-tetrahydropterin; 7-Carboxy-7-carbaguanine; L-threo-Tetrahydrobiopterin; 4-(beta-D-Ribofuranosyl)aniline 5'-phosphate; N-[(7,8-Dihydropterin-6-yl)methyl]-4-(beta-D-ribofuranosyl)aniline 5'-phosphate; 7,8-Dihydroneopterin 2'-phosphate; 7,8-Dihydroneopterin 2',3'-cyclic phosphate; 5,6,7,8-Tetrahydromonapterin; 7,8-Dihydromonapterin; 7,8-Dihydroxanthopterin; 7,8-Dihydromonapterin 3'-triphosphate; 4-(beta-D-Ribofuranosyl)phenol 5'-phosphate; (8S)-3',8-Cyclo-7,8-dihydroguanosine 5'-triphosphate; Cytidylyl molybdenum cofactor; Thio-molybdenum cofactor; 6-(1'-Hydroxy-2'-oxopropyl)-tetrahydropterin

[Modules complete in this genome]
Tetrahydrofolate biosynthesis, GTP => THF (M00126)
Molybdenum cofactor biosynthesis, GTP => molybdenum cofactor (M00880)
PreQ1 biosynthesis, GTP => 7-Aminomethyl-7-deazaguanine (M00988)

[Related pathways]
Purine metabolism; Benzoate degradation; Phenylalanine, tyrosine and tryptophan biosynthesis; One carbon pool by folate; Methane metabolism
